Tetrahydrobiopterin biosynthesis in Columbina picui

Class: Cofactor biosynthesis. Proteins placed by automatic annotation (unreviewed entries).

Other members. Genes: Pts (COLPIC_R11328, A0A7K4S941)
